Phenylacetate degradation in Streptomyces scopuliridis RB72

Class: Aromatic compound metabolism. Proteins placed by automatic annotation (unreviewed entries).

Member: phenylacetate--CoA ligase (EC 6.2.1.30). Genes: Y717_22820 (A0A2T7TDC0)
  2-phenylacetate + ATP + CoA = phenylacetyl-CoA + AMP + diphosphate [RHEA:20956]
